Siroheme biosynthesis in Natrinema altunense JCM 12890

Class: Porphyrin-containing compound metabolism. Proteins placed by automatic annotation (unreviewed entries).

Sub-pathway: sirohydrochlorin from precorrin-2
Step 1 of 1: precorrin-2 dehydrogenase (EC 1.3.1.76). Genes: C485_16500 (L9ZEP4)
  precorrin-2 + NAD(+) = sirohydrochlorin + NADH + 2 H(+) [RHEA:15613]
